Inorganic Ion Transport and Metabolism in Bacillus eiseniae FJAT 2352
Subsystem of EMBL GEMs Bacillus eiseniae FJAT 2352, a genome-scale metabolic model of Bacillus eiseniae FJAT 2352. It holds 25 reactions and 8 genes.
The model file names no subsystems; reactions are grouped by the subsystem or pathway that their identifiers have in BiGG, VMH, KEGG or MetaCyc, so a group may be only a fragment of its pathway.

1. Chloride transport out via proton antiport (2:1) (periplasm)
   H+ [cytosol] + 2 Chloride [periplasm] => 2 Chloride [cytosol] + H+ [periplasm]

2. Cuprous Oxidase (Cu+1), EC 1.16.3
   4 Cu+ + 4 H+ + O2 => 4 Cu2+ + 2 H2O  (periplasm)
   Genes: WP_066200359.1

3. Copper transport in via permease (no H+)
   Cu2+ [periplasm] => Cu2+ [cytosol]
   Genes: WP_066196708.1

4. Copper (Cu+2) ABC transporter (periplasm), EC 3.6.3.4
   ATP [cytosol] + Cu2+ [cytosol] + H2O [cytosol] => ADP [cytosol] + H+ [cytosol] + Phosphate [cytosol] + Cu2+ [periplasm]
   Genes: WP_041098637.1 or WP_066192488.1

5. Iron (II) transport via ABC system (periplasm)
   ATP [cytosol] + H2O [cytosol] + Fe2+ [periplasm] => ADP [cytosol] + Fe2+ [cytosol] + H+ [cytosol] + Phosphate [cytosol]
   Genes: WP_066192594.1

6. Iron (+2) transport in via permease (no H+)
   Fe2+ [periplasm] => Fe2+ [cytosol]
   Genes: WP_066196708.1

7. Fe-enterobactin transport via ABC system (periplasm), EC 3.6.3.34
   ATP [cytosol] + H2O [cytosol] + Fe-enterobactin [periplasm] => ADP [cytosol] + Fe-enterobactin [cytosol] + H+ [cytosol] + Phosphate [cytosol]

8. Fe-enterobactin reduction (Fe(III)-unloading)
   FADH2 + 2 Fe-enterobactin => 2 Enterochelin + FAD + 2 Fe2+ + 2 H+  (cytosol)

9. Enterochelin transport (secretion periplasm)
   Enterochelin [periplasm] + H+ [periplasm] => H+ [cytosol] + Enterochelin [extracellular space]

10. Ferroxidase, EC 1.16.3.1
   4 Fe2+ + 4 H+ + O2 => 4 Fe3+ + 2 H2O  (periplasm)
   Genes: WP_066200359.1

11. Mercury (Hg+2) ABC transporter (periplasm)
   ATP [cytosol] + H2O [cytosol] + Hg2+ [cytosol] => ADP [cytosol] + H+ [cytosol] + Phosphate [cytosol] + Hg2+ [periplasm]
   Genes: WP_041098637.1 or WP_066192488.1

12. Potassium transport out via proton antiport (periplasm)
   Potassium [cytosol] + H+ [periplasm] => H+ [cytosol] + Potassium [periplasm]
   Genes: WP_066192550.1 or WP_066200106.1

13. Magnesium (Mg+2) ABC transporter (ubtake, periplasm), EC 3.6.3.2
   ATP [cytosol] + H2O [cytosol] + Magnesium [periplasm] => ADP [cytosol] + H+ [cytosol] + Magnesium [cytosol] + Phosphate [cytosol]
   Genes: WP_066190903.1

14. Manganese transport in via permease (no H+)
   Mn2+ [periplasm] => Mn2+ [cytosol]
   Genes: WP_066196708.1

15. Sodium transport out via proton antiport (cytoplasm to periplasm)
   Sodium [cytosol] + H+ [periplasm] => H+ [cytosol] + Sodium [periplasm]
   Genes: WP_066192550.1 or WP_066200106.1

16. Ammonia reversible transport (periplasm)
   Ammonium [periplasm] <=> Ammonium [cytosol]
   Genes: none (spontaneous)

17. Nickle (Ni+2) ABC transporter (periplasm), EC 3.6.3.24
   ATP [cytosol] + H2O [cytosol] + Nickel [cytosol] => ADP [cytosol] + H+ [cytosol] + Phosphate [cytosol] + Nickel [periplasm]
   Genes: WP_041098637.1 or WP_066192488.1

18. O2 transport via diffusion (periplasm)
   O2 [periplasm] <=> O2 [cytosol]
   Genes: none (spontaneous)

19. Sulfate transport in via proton symport (periplasm to cytoplasm)
   H+ [periplasm] + Sulfate [periplasm] => H+ [cytosol] + Sulfate [cytosol]

20. Cadmium (Cd+2) ABC transporter (periplasm), EC 3.6.3.46
   ATP [cytosol] + Cadmium [cytosol] + H2O [cytosol] => ADP [cytosol] + H+ [cytosol] + Phosphate [cytosol] + Cadmium [periplasm]
   Genes: WP_041098637.1 or WP_066192488.1

21. Cadmium (+2) transport in via permease (no H+)
   Cadmium [periplasm] => Cadmium [cytosol]
   Genes: WP_066196708.1

22. Cobalt (Co+2) ABC transporter (periplasm)
   ATP [cytosol] + Co2+ [cytosol] + H2O [cytosol] => ADP [cytosol] + H+ [cytosol] + Phosphate [cytosol] + Co2+ [periplasm]
   Genes: WP_041098637.1 or WP_066192488.1

23. Cobalt transport in via permease (no H+)
   Co2+ [periplasm] => Co2+ [cytosol]
   Genes: WP_066196708.1

24. Zinc (Zn+2) ABC transporter, efflux (periplasm), EC 3.6.3.5
   ATP [cytosol] + H2O [cytosol] + Zinc [cytosol] => ADP [cytosol] + H+ [cytosol] + Phosphate [cytosol] + Zinc [periplasm]
   Genes: WP_041098637.1 or WP_066192488.1

25. Zinc transport in via permease (no H+)
   Zinc [periplasm] => Zinc [cytosol]
   Genes: WP_066196708.1

Genes: WP_041098637.1, WP_066192488.1, WP_066196708.1, WP_066200359.1, WP_066192594.1, WP_066192550.1, WP_066200106.1, WP_066190903.1